N(7)-methylguanine-tRNA biosynthesis in Arthrobacter nitrophenolicus

Class: tRNA modification. Proteins placed by automatic annotation (unreviewed entries).

Member: tRNA (guanine(46)-N(7))-methyltransferase (EC 2.1.1.33). Genes: trmB (E2R57_07165, L8TLF3)
  guanosine(46) in tRNA + S-adenosyl-L-methionine = N(7)-methylguanosine(46) in tRNA + S-adenosyl-L-homocysteine [RHEA:42708]
